Roseitalea-porphyridii (paromita98/RECONSTRUCTION-OF-GENOME-SCALE-METABOLIC-MODEL): pyruvate fermentation to acetate VIII
Organism: Roseitalea porphyridii
3 reactions and 13 genes.

1. pyruvate:thiamin diphosphate acetaldehydetransferase (decarboxylating) (rxn00011_c0), EC 2.2.1.6, 4.1.3.18
   H+ + Pyruvate + TPP → CO2 + 2-Hydroxyethyl-ThPP  (cytosol)
   Genes: (NZ_CP036532_1_2675862_2674126 or NZ_CP036532_1_3106745_3105153) and NZ_CP036532_1_907990_908997

2. Acetaldehyde:NADP+ oxidoreductase (rxn00507_c0), EC 1.2.1.4
   H2O + NADP + Acetaldehyde → 2 H+ + NADPH + Acetate  (cytosol)
   Genes: NZ_CP036532_1_1265319_1264015 or NZ_CP036532_1_2249264_2247795 or NZ_CP036532_1_3247791_3246301 or NZ_CP036532_1_3283718_3282306 or NZ_CP036532_1_577735_579153 or NZ_CP036532_1_674100_675512

3. 6-Oxohexanoate:NADP oxidoreductase (rxn03455_c0), EC 1.2.1.4
   H2O + NADP + 6-Oxohexanoate ⇌ 2 H+ + NADPH + Adipate  (cytosol)
   Genes: NZ_CP036532_1_1265319_1264015 or NZ_CP036532_1_2038252_2039673 or NZ_CP036532_1_2249264_2247795 or NZ_CP036532_1_2904994_2906442 or NZ_CP036532_1_3247791_3246301 or NZ_CP036532_1_3283751_3282312 or NZ_CP036532_1_577735_579153 or NZ_CP036532_1_674088_675524